Organism: Pseudidiomarina salinarum. Proteins placed by automatic annotation (unreviewed entries).

Sub-pathway: (S)-dihydroorotate from bicarbonate
Step 1 of 3: carbamoyl-phosphate synthase (glutamine-hydrolyzing) (EC 6.3.5.5); glutaminase (EC 3.5.1.2). Genes: carA (IDSA_02070, A0A094L9L1)
  hydrogencarbonate + L-glutamine + 2 ATP + H2O = carbamoyl phosphate + L-glutamate + 2 ADP + phosphate + 2 H(+) [RHEA:18633]
  L-glutamine + H2O = L-glutamate + NH4(+) [RHEA:15889]
Step 1 of 3: carbamoyl-phosphate synthase (glutamine-hydrolyzing) (EC 6.3.5.5); carbamoyl-phosphate synthase (ammonia) (EC 6.3.4.16). Genes: carB (IDSA_02075, A0A094J0A4)
  hydrogencarbonate + L-glutamine + 2 ATP + H2O = carbamoyl phosphate + L-glutamate + 2 ADP + phosphate + 2 H(+) [RHEA:18633]
  hydrogencarbonate + NH4(+) + 2 ATP = carbamoyl phosphate + 2 ADP + phosphate + 2 H(+) [RHEA:18029]
Step 2 of 3: aspartate carbamoyltransferase (EC 2.1.3.2). Genes: IDSA_09835 (A0A094IX39)
  carbamoyl phosphate + L-aspartate = N-carbamoyl-L-aspartate + phosphate + H(+) [RHEA:20013]
Step 3 of 3: dihydroorotase (EC 3.5.2.3). Genes: pyrC (IDSA_00050, A0A094JF26)
  (S)-dihydroorotate + H2O = N-carbamoyl-L-aspartate + H(+) [RHEA:24296]

Sub-pathway: orotate from (S)-dihydroorotate (quinone route)
Step 1 of 1: dihydroorotate dehydrogenase (quinone) (EC 1.3.5.2). Genes: pyrD (IDSA_03960, A0A094LAK2)
  (S)-dihydroorotate + a quinone = orotate + a quinol [RHEA:30187]

Sub-pathway: UMP from orotate
Step 1 of 2: orotate phosphoribosyltransferase (EC 2.4.2.10). Genes: pyrE (IDSA_09015, A0A094JDL5)
  orotidine 5'-phosphate + diphosphate = orotate + 5-phospho-alpha-D-ribose 1-diphosphate [RHEA:10380]
Step 2 of 2: orotidine-5'-phosphate decarboxylase (EC 4.1.1.23). Genes: pyrF (IDSA_04530, A0A094LAR8)
  orotidine 5'-phosphate + H(+) = UMP + CO2 [RHEA:11596]

Not placed at a step:
Other members. Genes: IDSA_05355 (A0A094J212)

Pathway: UMP biosynthesis via de novo pathway (pyrimidine metabolism) in Pseudidiomarina salinarum.
